Pathway: Arginine biosynthesis - Pseudomonas chlororaphis PA23
KEGG pathway pch00220
Organism: Pseudomonas chlororaphis PA23 (Prokaryotes > Bacteria > other Gammaproteobacteria > Pseudomonas)
Genes are placed on KEGG's reference pathway by orthology. The organism may not use every step.
Class: Metabolism > Amino acid metabolism

## Ornithine biosynthesis, glutamate => ornithine (module M00028, complete in this genome)
Step 1: L-Glutamate => N-Acetyl-L-glutamate. Acetyl-CoA + L-Glutamate <=> CoA + N-Acetyl-L-glutamate (R00259, EC 2.3.1.1). Catalysed by glutamate N-acetyltransferase / amino-acid N-acetyltransferase: argJ (EY04_24355); amino-acid N-acetyltransferase: EY04_30970.
Step 2: N-Acetyl-L-glutamate => N-Acetyl-L-glutamate 5-phosphate. ATP + N-Acetyl-L-glutamate <=> ADP + N-Acetyl-L-glutamate 5-phosphate (R02649, EC 2.7.2.8). Catalysed by acetylglutamate kinase: EY04_30350.
Step 3: N-Acetyl-L-glutamate 5-phosphate => N-Acetyl-L-glutamate 5-semialdehyde. N-Acetyl-L-glutamate 5-semialdehyde + Orthophosphate + NADP+ <=> N-Acetyl-L-glutamate 5-phosphate + NADPH + H+ (R03443, EC 1.2.1.38). Catalysed by N-acetyl-gamma-glutamyl-phosphate reductase: EY04_20465, EY04_32500.
Step 4: N-Acetyl-L-glutamate 5-semialdehyde => N-Acetylornithine. N-Acetylornithine + 2-Oxoglutarate <=> N-Acetyl-L-glutamate 5-semialdehyde + L-Glutamate (R02283, EC 2.6.1.11). Catalysed by acetylornithine/N-succinyldiaminopimelate aminotransferase: EY04_11220, EY04_32185.
Step 5: N-Acetylornithine => L-Ornithine. N-Acetylornithine + H2O <=> Acetate + L-Ornithine (R00669, EC 3.5.1.16). Catalysed by acetylornithine deacetylase: EY04_15865, EY04_16390, EY04_30965. Alternatively: N-Acetylornithine + L-Glutamate <=> L-Ornithine + N-Acetyl-L-glutamate (R02282, EC 2.3.1.35). Catalysed by glutamate N-acetyltransferase / amino-acid N-acetyltransferase: argJ.

## Arginine biosynthesis, ornithine => arginine (module M00844, complete in this genome)
Step 1: Carbamoyl phosphate + L-Ornithine => L-Citrulline. Carbamoyl phosphate + L-Ornithine <=> Orthophosphate + L-Citrulline (R01398, EC 2.1.3.3). Catalysed by ornithine carbamoyltransferase: EY04_23500, EY04_24795.
Step 2: L-Citrulline + L-Aspartate => N-(L-Arginino)succinate. ATP + L-Citrulline + L-Aspartate <=> AMP + Diphosphate + N-(L-Arginino)succinate (R01954, EC 6.3.4.5). Catalysed by argininosuccinate synthase: EY04_24745.
Step 3: N-(L-Arginino)succinate => L-Arginine + Fumarate. N-(L-Arginino)succinate <=> Fumarate + L-Arginine (R01086, EC 4.3.2.1). Catalysed by argininosuccinate lyase: EY04_14395, EY04_30645.

## Ornithine-ammonia cycle (module M00978, partly present)
Step 1: Ammonia => L-Glutamine. ATP + L-Glutamate + Ammonia <=> ADP + Orthophosphate + L-Glutamine (R00253, EC 6.3.1.2). Catalysed by glutamine synthetase: glnA (EY04_01300), EY04_10285, EY04_10800, EY04_11245, EY04_15760, EY04_22760, EY04_31020, EY04_31030.
Step 2: L-Glutamine => Carbamoyl phosphate. 2 ATP + L-Glutamine + HCO3- + H2O <=> 2 ADP + Orthophosphate + L-Glutamate + Carbamoyl phosphate (R00575, EC 6.3.5.5). Catalysed by carbamoyl-phosphate synthase large subunit: carB (EY04_03505); carbamoyl-phosphate synthase small subunit: EY04_03500.
Step 3: Carbamoyl phosphate => L-Citrulline. Reaction R01398 (EY04_23500, EY04_24795), as in step 1 of module M00844.
Step 4: L-Citrulline => N-(L-Arginino)succinate. Reaction R01954 (EY04_24745), as in step 2 of module M00844.
Step 5: N-(L-Arginino)succinate => L-Arginine. Reaction R01086 (EY04_14395, EY04_30645), as in step 3 of module M00844.
Step 6: L-Arginine => CO2 + Ammonia. Reaction R13308. No gene is listed for this step.

## Further reactions
* N-Acetyl-L-citrulline => L-Citrulline. N-Acetyl-L-citrulline + H2O <=> Acetate + L-Citrulline (R09107, EC 3.5.1.16). Catalysed by acetylornithine deacetylase: EY04_15865, EY04_16390, EY04_30965.
* L-Glutamate <=> Ammonia. L-Glutamate + NAD+ + H2O <=> 2-Oxoglutarate + Ammonia + NADH + H+ (R00243, EC 1.4.1.2). Catalysed by glutamate dehydrogenase: EY04_13245.
* Ammonia <=> Carbamoyl phosphate. ATP + Ammonia + HCO3- <=> ADP + Carbamoyl phosphate + H2O (R00150, EC 2.7.2.2). Catalysed by carbamate kinase: EY04_23505.
* L-Glutamate <=> Ammonia. L-Glutamate + NADP+ + H2O <=> 2-Oxoglutarate + Ammonia + NADPH + H+ (R00248, EC 1.4.1.4). Catalysed by glutamate dehydrogenase (NADP+): EY04_27145.
* L-Arginine <=> L-Citrulline. L-Arginine + H2O <=> L-Citrulline + Ammonia (R00552, EC 3.5.3.6). Catalysed by arginine deiminase: EY04_23495.
* L-Glutamine => Ammonia. L-Glutamine + H2O <=> L-Glutamate + Ammonia (R00256, EC 3.5.1.2, 3.5.1.38, 6.3.5.5). Catalysed by glutaminase: EY04_13780; carbamoyl-phosphate synthase large subunit: carB; carbamoyl-phosphate synthase small subunit: EY04_03500; glutamin-(asparagin-)ase: EY04_09895.
* Urea => Ammonia + HCO3-. Urea + 2 H2O <=> HCO3- + 2 Ammonia (R13420, EC 3.5.1.5). Catalysed by urease subunit alpha: ureC (EY04_02465); urease subunit beta: ureB (EY04_02470); urease subunit gamma: ureA (EY04_02485).
* 2-Oxoglutarate => L-Glutamate. L-Alanine + 2-Oxoglutarate <=> Pyruvate + L-Glutamate (R00258, EC 2.6.1.2). Catalysed by alanine-synthesizing transaminase: EY04_21465.
* 2-Oxoglutarate => L-Glutamate. L-Aspartate + 2-Oxoglutarate <=> Oxaloacetate + L-Glutamate (R00355, EC 2.6.1.1). Catalysed by aspartate aminotransferase: EY04_07550.

## Modules complete in this genome
* Ornithine biosynthesis, glutamate => ornithine (M00028)
* Arginine biosynthesis, ornithine => arginine (M00844)
